Pathway: Biosynthesis of unsaturated fatty acids - Methylotenera versatilis
KEGG pathway meh01040
Organism: Methylotenera versatilis (Prokaryotes > Bacteria > Betaproteobacteria > Methylotenera)
Projected from a reference pathway through KEGG orthologs, so not all of it need apply to this organism.
Class: Metabolism > Lipid metabolism

## Reactions
  Palmitoyl-CoA => Hexadecanoic acid. Palmitoyl-CoA + H2O <=> CoA + Hexadecanoic acid (R01274, EC 3.1.2.2, 3.1.2.-). Catalysed by acyl-CoA thioesterase I: M301_1629.
  Stearoyl-CoA => Oleoyl-CoA. Stearoyl-CoA + 2 Ferrocytochrome b5 + Oxygen + 2 H+ <=> Oleoyl-CoA + 2 Ferricytochrome b5 + 2 H2O (R02222, EC 1.14.19.1). Catalysed by stearoyl-CoA desaturase (Delta-9 desaturase): M301_1474.
  Palmitoyl-CoA => Palmitoleoyl-CoA. Palmitoyl-CoA + 2 Ferrocytochrome b5 + Oxygen + 2 H+ <=> Palmitoleoyl-CoA + 2 Ferricytochrome b5 + 2 H2O (R12173, EC 1.14.19.1). Catalysed by stearoyl-CoA desaturase (Delta-9 desaturase): M301_1474.
